Organism: Homo sapiens
Evidence: text mining, prediction, high-throughput screens or automatic expansion of pathway diagrams; not curated as such by hand

Text-mined or predicted regulation:
Transcription factors without a cited paper, each regulates transcription of [this gene product]: EGR1, GATA3, VDR [PAZAR, DoRothEA confidence D]

Target: TDRD6
Identifier: O60522
Protein name: Tudor domain-containing protein 6